Organism: Phyllobacterium brassicacearum. Proteins placed by automatic annotation (unreviewed entries).

Sub-pathway: N(2)-acetyl-L-ornithine from L-glutamate
Step 1 of 4: amino-acid N-acetyltransferase (EC 2.3.1.1); glutamate N-acetyltransferase (EC 2.3.1.35). Genes: argJ (CU102_10500, A0A2P7BRX0)
  L-glutamate + acetyl-CoA = N-acetyl-L-glutamate + CoA + H(+) [RHEA:24292]
  N(2)-acetyl-L-ornithine + L-glutamate = N-acetyl-L-glutamate + L-ornithine [RHEA:15349]
Step 2 of 4: acetylglutamate kinase (EC 2.7.2.8). Genes: argB (CU102_13270, A0A2P7BP86)
  N-acetyl-L-glutamate + ATP = N-acetyl-L-glutamyl 5-phosphate + ADP [RHEA:14629]
Step 3 of 4: N-acetyl-gamma-glutamyl-phosphate reductase (EC 1.2.1.38). Genes: argC (CU102_16865, A0A2P7BN32)
  N-acetyl-L-glutamate 5-semialdehyde + phosphate + NADP(+) = N-acetyl-L-glutamyl 5-phosphate + NADPH + H(+) [RHEA:21588]
Step 4 of 4: acetylornithine transaminase (EC 2.6.1.11). Genes: argD (CU102_14175, A0A2P7BPM5)
  N(2)-acetyl-L-ornithine + 2-oxoglutarate = N-acetyl-L-glutamate 5-semialdehyde + L-glutamate [RHEA:18049]

Sub-pathway: carbamoyl phosphate from bicarbonate
Step 1 of 1: carbamoyl-phosphate synthase (glutamine-hydrolyzing) (EC 6.3.5.5). Genes: carA (CU102_07175, A0A2P7BT37)
  hydrogencarbonate + L-glutamine + 2 ATP + H2O = carbamoyl phosphate + L-glutamate + 2 ADP + phosphate + 2 H(+) [RHEA:18633]
  L-glutamine + H2O = L-glutamate + NH4(+) [RHEA:15889]
Step 1 of 1: carbamoyl-phosphate synthase (glutamine-hydrolyzing) (EC 6.3.5.5); carbamoyl-phosphate synthase (ammonia) (EC 6.3.4.16). Genes: carB (CU102_07215, A0A2P7BSY9)
  hydrogencarbonate + L-glutamine + 2 ATP + H2O = carbamoyl phosphate + L-glutamate + 2 ADP + phosphate + 2 H(+) [RHEA:18633]
  hydrogencarbonate + NH4(+) + 2 ATP = carbamoyl phosphate + 2 ADP + phosphate + 2 H(+) [RHEA:18029]

Sub-pathway: L-arginine from L-ornithine and carbamoyl phosphate
Step 2 of 3: argininosuccinate synthase (EC 6.3.4.5). Genes: argG (CU102_19260, A0A2P7BJJ5)
  L-citrulline + L-aspartate + ATP = 2-(N(omega)-L-arginino)succinate + AMP + diphosphate + H(+) [RHEA:10932]
Step 3 of 3: argininosuccinate lyase (EC 4.3.2.1). Genes: argH (CU102_10335, A0A2P7BRT8), argH (CU102_04585, A0A2P7BVA7)
  2-(N(omega)-L-arginino)succinate = fumarate + L-arginine [RHEA:24020]

Pathway: L-arginine biosynthesis (amino-acid biosynthesis) in Phyllobacterium brassicacearum.
